One subsystem of EMBL GEMs Streptomyces griseoplanus NRRL B 3064, a genome-scale metabolic model of Streptomyces griseoplanus NRRL B 3064: 7 reactions and 11 genes.
The model file names no subsystems; reactions are grouped by the subsystem or pathway that their identifiers have in BiGG, VMH, KEGG or MetaCyc, so a group may be only a fragment of its pathway.

1. Alanine racemase, EC 5.1.1.1
   L-Alanine ⇌ D-Alanine  (cytosol)
   Genes: WP_055587175.1

2. L-alanine transaminase, EC 2.6.1.2
   2-Oxoglutarate + L-Alanine ⇌ L-Glutamate + Pyruvate  (cytosol)
   Genes: WP_055585388.1 or WP_055590432.1

3. Aspartate transaminase, EC 2.6.1.1
   2-Oxoglutarate + L-Aspartate ⇌ L-Glutamate + Oxaloacetate  (cytosol)
   Genes: WP_055585388.1 or WP_055585454.1 or WP_055585523.1 or WP_055587270.1 or WP_055587718.1 or WP_055588953.1 or WP_055590432.1

4. E L-alanine-alpha-keto acid aminotransferase, EC 2.6.1.12
   L-Alanine + Oxaloacetate ⇌ L-Aspartate + Pyruvate  (cytosol)
   Genes: WP_055587718.1

5. Asparagine synthase (glutamine-hydrolysing), EC 6.3.5.4
   L-Aspartate + ATP + L-Glutamine + H2O → AMP + L-Asparagine + L-Glutamate + H+ + Diphosphate  (cytosol)
   Genes: WP_055587674.1

6. L-asparaginase, EC 3.5.1.38
   L-Asparagine + H2O → L-Aspartate + Ammonium  (cytosol)
   Genes: WP_055589371.1

7. L-aspartate oxidase, EC 1.4.3.2
   L-Aspartate + H2O + O2 → Hydrogen peroxide + Ammonium + Oxaloacetate  (cytosol)
   Genes: WP_055588478.1

Subsystem: Alanine and Aspartate Metabolism